EMBL GEMs Paenibacillus rhizosphaerae FSL R5 0378: Other Amino Acid Metabolism
Organism: Paenibacillus rhizosphaerae FSL R5 0378
3 reactions and 2 genes.
The model file names no subsystems; reactions are grouped by the subsystem or pathway that their identifiers have in BiGG, VMH, KEGG or MetaCyc, so a group may be only a fragment of its pathway.

- Choline + Nicotinamide adenine dinucleotide → Betaine aldehyde + H+ + Nicotinamide adenine dinucleotide - reduced in the cytosol. Choline dehydrogenase (EC 1.1.1.1), encoded by WP_076169219.1.
- D-Alanine + H2O + O2 → Hydrogen peroxide + Ammonium + Pyruvate in the cytosol. D amino acid oxidase (EC 1.4.3.3), encoded by WP_076170542.1.
- H+ + Ammonium hydroxide ⇌ H2O + Ammonium in the cytosol. NH4OH dissociation, no gene assigned.

Genes: WP_076169219.1, WP_076170542.1